Organism: Mycoplasmopsis columbina SF7. Proteins placed by automatic annotation (unreviewed entries).

Sub-pathway: CoA from (R)-pantothenate
Step 4 of 5: pantetheine-phosphate adenylyltransferase (EC 2.7.7.3). Genes: coaD (MCSF7_01921, F9UKH1)
  (R)-4'-phosphopantetheine + ATP + H(+) = 3'-dephospho-CoA + diphosphate [RHEA:19801]

Pathway: coenzyme A biosynthesis (cofactor biosynthesis) in Mycoplasmopsis columbina SF7.
